Glycerophospholipid metabolism in Salimicrobium flavidum

Class: Membrane lipid metabolism. Proteins placed by automatic annotation (unreviewed entries).

Member: glycerol-3-phosphate dehydrogenase [NAD(P)(+)] (EC 1.1.1.94); glycerol-3-phosphate dehydrogenase (NAD(+)) (EC 1.1.1.8). Genes: gpsA (SAMN05421687_101227, A0A1N7IJ83)
  sn-glycerol 3-phosphate + NAD(+) = dihydroxyacetone phosphate + NADH + H(+) [RHEA:11092]
  sn-glycerol 3-phosphate + NADP(+) = dihydroxyacetone phosphate + NADPH + H(+) [RHEA:11096]
